Fatty acid biosynthesis in Pandoraea thiooxydans

Class: Lipid metabolism. Proteins placed by automatic annotation (unreviewed entries).

Member: enoyl-[acyl-carrier-protein] reductase (NADH) (EC 1.3.1.9). Genes: ABW99_09925 (A0A0G3EUW6)
  a 2,3-saturated acyl-[ACP] + NAD(+) = a (2E)-enoyl-[ACP] + NADH + H(+) [RHEA:10240]
Member: beta-ketoacyl-[acyl-carrier-protein] synthase III (EC 2.3.1.180). Genes: fabH (ABW99_12760, A0A0G3EW53)
  malonyl-[ACP] + acetyl-CoA + H(+) = 3-oxobutanoyl-[ACP] + CO2 + CoA [RHEA:12080]
Member: 3-oxoacyl-[acyl-carrier-protein] reductase (EC 1.1.1.100). Genes: fabG (ABW99_12750, A0A0G3ESF6)
  a (3R)-hydroxyacyl-[ACP] + NADP(+) = a 3-oxoacyl-[ACP] + NADPH + H(+) [RHEA:17397]
Member: beta-ketoacyl-[acyl-carrier-protein] synthase I (EC 2.3.1.41); beta-ketoacyl-[acyl-carrier-protein] synthase II (EC 2.3.1.179). Genes: ABW99_12740 (A0A0G3EYS1)
  a fatty acyl-[ACP] + malonyl-[ACP] + H(+) = a 3-oxoacyl-[ACP] + holo-[ACP] + CO2 [RHEA:22836]
  (9Z)-hexadecenoyl-[ACP] + malonyl-[ACP] + H(+) = 3-oxo-(11Z)-octadecenoyl-[ACP] + holo-[ACP] + CO2 [RHEA:55040]
Other members. Genes: acpP (ABW99_12745, A0A0G3EPG5), ABW99_19100 (A0A0G3ESS9), ABW99_05965 (A0A0U4DF49)
